Protein homeostasis > autophagy > phagophore expansion > ATG12-ATG5-ATG16 conjugation system > ATG12-conjugation E2 protein (ATG10)
Cardamine hirsuta, MapMan bin assignment (PLAZA 5.0)

Identifier: 19.3.3.3.4
Parent bin: Protein homeostasis > autophagy > phagophore expansion > ATG12-ATG5-ATG16 conjugation system

Genes assigned to this bin (1):
- CARHR082180
